Pathway: Phenylalanine, tyrosine and tryptophan biosynthesis - Pteropus vampyrus (large flying fox)
KEGG pathway pvp00400
Organism: Pteropus vampyrus (large flying fox) (Eukaryotes > Animals > Mammals > Chiroptera)
Derived from the reference map by orthology, which does not show that the pathway is active here.
Class: Metabolism > Amino acid metabolism

## Reactions
- Phenylpyruvate <=> L-Phenylalanine. L-Phenylalanine + 2-Oxoglutarate <=> Phenylpyruvate + L-Glutamate (R00694, EC 2.6.1.1, 2.6.1.5). Catalysed by tyrosine aminotransferase: TAT (105305841); aspartate aminotransferase, cytoplasmic: GOT1L1 (105300920), GOT1 (105304607); aspartate aminotransferase, mitochondrial: GOT2 (105289853).
- 3-(4-Hydroxyphenyl)pyruvate <=> L-Tyrosine. L-Tyrosine + 2-Oxoglutarate <=> 3-(4-Hydroxyphenyl)pyruvate + L-Glutamate (R00734, EC 2.6.1.1, 2.6.1.5). Catalysed by tyrosine aminotransferase: TAT; aspartate aminotransferase, cytoplasmic: GOT1L1, GOT1; aspartate aminotransferase, mitochondrial: GOT2.
- L-Phenylalanine => Phenylpyruvate. L-Phenylalanine + H2O + Oxygen <=> Phenylpyruvate + Ammonia + Hydrogen peroxide (R00689, EC 1.4.3.2). Catalysed by L-amino-acid oxidase: IL4I1 (105301784), 105304057.
- L-Phenylalanine => L-Tyrosine. Tetrahydrobiopterin + L-Phenylalanine + Oxygen <=> Dihydrobiopterin + L-Tyrosine + H2O (R01795, EC 1.14.16.1). Catalysed by phenylalanine-4-hydroxylase: PAH (105288277).
- L-Tyrosine => 3-(4-Hydroxyphenyl)pyruvate. L-Tyrosine + H2O + Oxygen <=> 3-(4-Hydroxyphenyl)pyruvate + Ammonia + Hydrogen peroxide (R00729, EC 1.4.3.2). Catalysed by L-amino-acid oxidase: IL4I1, 105304057.

## Compounds on the reference map, across all species
Phosphoenolpyruvate; L-Tryptophan; L-Phenylalanine; L-Tyrosine; Anthranilate; 5-Phospho-alpha-D-ribose 1-diphosphate; Phenylpyruvate; 3,4-Dihydroxybenzoate; Chorismate; Prephenate; D-Erythrose 4-phosphate; Quinate; D-Fructose 1,6-bisphosphate; L-Aspartate 4-semialdehyde; Indole; Shikimate; 3-Hydroxybenzoate; L-Arogenate; 3-Dehydroquinate; D-Fructose 1-phosphate; 3-(4-Hydroxyphenyl)pyruvate; 5-O-(1-Carboxyvinyl)-3-phosphoshikimate; 1-(2-Carboxyphenylamino)-1-deoxy-D-ribulose 5-phosphate; 3-Dehydroshikimate; Shikimate 3-phosphate; Indoleglycerol phosphate; N-(5-Phospho-D-ribosyl)anthranilate; 2-Dehydro-3-deoxy-D-arabino-heptonate 7-phosphate; 6-Deoxy-5-ketofructose 1-phosphate; 2-Amino-3,7-dideoxy-D-threo-hept-6-ulosonic acid; L-Homophenylalanine; 2-Oxo-4-phenylbutyric acid; 2-Benzylmalic acid; 3-Benzylmalic acid; (4R,5R)-4,5-Dihydroxycyclohexa-1(6),2-diene-1-carboxylate

## Related pathways
- Glycolysis / Gluconeogenesis; Pentose phosphate pathway; Ubiquinone and other terpenoid-quinone biosynthesis; Tyrosine metabolism; Phenylalanine metabolism; Tryptophan metabolism; Folate biosynthesis
